Purine metabolism - Parabacteroides faecis
KEGG pathway pfai00230
Organism: Parabacteroides faecis (Prokaryotes > Bacteria > Bacteroidota > Parabacteroides)
Genes are placed on KEGG's reference pathway by orthology. The organism may not use every step.
Class: Metabolism > Nucleotide metabolism

## Guanine ribonucleotide biosynthesis, IMP => GDP,GTP (module M00050, complete in this genome)
Step 1: IMP => Xanthosine 5'-phosphate. IMP + NAD+ + H2O <=> Xanthosine 5'-phosphate + NADH + H+ (R01130, EC 1.1.1.205). Catalysed by IMP dehydrogenase: NXY11_13900, guaB (NXY11_25920).
Step 2: Xanthosine 5'-phosphate => GMP. ATP + Xanthosine 5'-phosphate + Ammonia <=> AMP + Diphosphate + GMP (R01230, EC 6.3.5.2). Catalysed by GMP synthase (glutamine-hydrolysing): guaA (NXY11_02470). Alternatively: ATP + Xanthosine 5'-phosphate + L-Glutamine + H2O <=> AMP + Diphosphate + GMP + L-Glutamate (R01231, EC 6.3.5.2). Catalysed by GMP synthase (glutamine-hydrolysing): guaA.
Step 3: GMP <=> GDP. ATP + GMP <=> ADP + GDP (R00332, EC 2.7.4.8). Catalysed by guanylate kinase: gmk (NXY11_02545).
Step 4: GDP <=> GTP. ATP + GDP <=> ADP + GTP (R00330, EC 2.7.4.6). Catalysed by nucleoside-diphosphate kinase: ndk (NXY11_13320).

## Adenine ribonucleotide biosynthesis, IMP => ADP,ATP (module M00049, complete in this genome)
Step 1: IMP => N6-(1,2-Dicarboxyethyl)-AMP. GTP + IMP + L-Aspartate <=> GDP + Orthophosphate + N6-(1,2-Dicarboxyethyl)-AMP (R01135, EC 6.3.4.4). Catalysed by adenylosuccinate synthase: NXY11_15950.
Step 2: N6-(1,2-Dicarboxyethyl)-AMP => AMP. N6-(1,2-Dicarboxyethyl)-AMP <=> Fumarate + AMP (R01083, EC 4.3.2.2). Catalysed by adenylosuccinate lyase: purB (NXY11_16650).
Step 3: AMP <=> ADP. ATP + AMP <=> 2 ADP (R00127, EC 2.7.4.3). Catalysed by adenylate kinase: NXY11_14175.
Step 4: ADP <=> ATP. ATP + NDP <=> ADP + Nucleoside triphosphate (R00331, EC 2.7.4.6). Catalysed by nucleoside-diphosphate kinase: ndk.

## De novo purine biosynthesis, PRPP + glutamine => IMP (module M00048, partly present)
Step 1: 5-Phospho-alpha-D-ribose 1-diphosphate + L-Glutamine => 5-Phosphoribosylamine. 5-Phosphoribosylamine + Diphosphate + L-Glutamate <=> L-Glutamine + 5-Phospho-alpha-D-ribose 1-diphosphate + H2O (R01072, EC 2.4.2.14). Catalysed by amidophosphoribosyltransferase: NXY11_11620, NXY11_03665.
Step 2: 5-Phosphoribosylamine => 5'-Phosphoribosylglycinamide. ATP + 5-Phosphoribosylamine + Glycine <=> ADP + Orthophosphate + 5'-Phosphoribosylglycinamide (R04144, EC 6.3.4.13). Catalysed by phosphoribosylamine---glycine ligase: purD (NXY11_22225).
Step 3: 5'-Phosphoribosylglycinamide => 5'-Phosphoribosyl-N-formylglycinamide. 10-Formyltetrahydrofolate + 5'-Phosphoribosylglycinamide <=> Tetrahydrofolate + 5'-Phosphoribosyl-N-formylglycinamide (R04325, EC 2.1.2.2). Catalysed by phosphoribosylglycinamide formyltransferase 1: purN (NXY11_20280).
Step 4: 5'-Phosphoribosyl-N-formylglycinamide => 2-(Formamido)-N1-(5'-phosphoribosyl)acetamidine. ATP + 5'-Phosphoribosyl-N-formylglycinamide + L-Glutamine + H2O <=> ADP + Orthophosphate + 2-(Formamido)-N1-(5'-phosphoribosyl)acetamidine + L-Glutamate (R04463, EC 6.3.5.3). Catalysed by phosphoribosylformylglycinamidine synthase: purL (NXY11_24850).
Step 5: 2-(Formamido)-N1-(5'-phosphoribosyl)acetamidine => Aminoimidazole ribotide. ATP + 2-(Formamido)-N1-(5'-phosphoribosyl)acetamidine <=> ADP + Orthophosphate + Aminoimidazole ribotide (R04208, EC 6.3.3.1). Catalysed by phosphoribosylformylglycinamidine cyclo-ligase: NXY11_00680.
Step 6: Aminoimidazole ribotide => 5-Carboxyamino-1-(5-phospho-D-ribosyl)imidazole. Reaction R07404. No gene is listed for this step.
Step 7: 5-Carboxyamino-1-(5-phospho-D-ribosyl)imidazole <=> 1-(5-Phospho-D-ribosyl)-5-amino-4-imidazolecarboxylate. Reaction R07405. No gene is listed for this step.
Step 8: 1-(5-Phospho-D-ribosyl)-5-amino-4-imidazolecarboxylate <=> 1-(5'-Phosphoribosyl)-5-amino-4-(N-succinocarboxamide)-imidazole. ATP + 1-(5-Phospho-D-ribosyl)-5-amino-4-imidazolecarboxylate + L-Aspartate <=> ADP + Orthophosphate + 1-(5'-Phosphoribosyl)-5-amino-4-(N-succinocarboxamide)-imidazole (R04591, EC 6.3.2.6). Catalysed by phosphoribosylaminoimidazole-succinocarboxamide synthase: NXY11_01355.
Step 9: 1-(5'-Phosphoribosyl)-5-amino-4-(N-succinocarboxamide)-imidazole <=> 1-(5'-Phosphoribosyl)-5-amino-4-imidazolecarboxamide. 1-(5'-Phosphoribosyl)-5-amino-4-(N-succinocarboxamide)-imidazole <=> Fumarate + 1-(5'-Phosphoribosyl)-5-amino-4-imidazolecarboxamide (R04559, EC 4.3.2.2). Catalysed by adenylosuccinate lyase: purB.
Step 10: 1-(5'-Phosphoribosyl)-5-amino-4-imidazolecarboxamide => 1-(5'-Phosphoribosyl)-5-formamido-4-imidazolecarboxamide. 10-Formyltetrahydrofolate + 1-(5'-Phosphoribosyl)-5-amino-4-imidazolecarboxamide <=> Tetrahydrofolate + 1-(5'-Phosphoribosyl)-5-formamido-4-imidazolecarboxamide (R04560, EC 2.1.2.3). Catalysed by phosphoribosylaminoimidazolecarboxamide formyltransferase / IMP cyclohydrolase: purH (NXY11_14045), NXY11_23500.
Step 11: 1-(5'-Phosphoribosyl)-5-formamido-4-imidazolecarboxamide <=> IMP. IMP + H2O <=> 1-(5'-Phosphoribosyl)-5-formamido-4-imidazolecarboxamide (R01127, EC 3.5.4.10). Catalysed by phosphoribosylaminoimidazolecarboxamide formyltransferase / IMP cyclohydrolase: purH, NXY11_23500.

## Deoxyribonucleotide biosynthesis, ADP/GDP/CDP/UDP => dATP/dGTP/dCTP/dUTP (module M00053, partly present)
Step 1: ADP => dADP. dADP + Thioredoxin disulfide + H2O <=> Thioredoxin + ADP (R02017, EC 1.17.4.1). Catalysed by ribonucleoside-diphosphate reductase alpha chain: NXY11_00010.
Step 2: dADP <=> dATP. ATP + dADP <=> ADP + dATP (R01137, EC 2.7.4.6). Catalysed by nucleoside-diphosphate kinase: ndk.
Step 3: New starting compound: GDP => dGDP. dGDP + Thioredoxin disulfide + H2O <=> GDP + Thioredoxin (R02019, EC 1.17.4.1). Catalysed by ribonucleoside-diphosphate reductase alpha chain: NXY11_00010.
Step 4: dGDP <=> dGTP. ATP + dGDP <=> ADP + dGTP (R01857, EC 2.7.4.6). Catalysed by nucleoside-diphosphate kinase: ndk.
Step 5: New starting compound: CDP => dCDP. dCDP + Thioredoxin disulfide + H2O <=> Thioredoxin + CDP (R02024, EC 1.17.4.1). Catalysed by ribonucleoside-diphosphate reductase alpha chain: NXY11_00010.
Step 6: dCDP => dCTP. ATP + dCDP <=> ADP + dCTP (R02326, EC 2.7.4.6). Catalysed by nucleoside-diphosphate kinase: ndk.
Step 7: New starting compound: UDP => dUDP. dUDP + Thioredoxin disulfide + H2O <=> Thioredoxin + UDP (R02018, EC 1.17.4.1). Catalysed by ribonucleoside-diphosphate reductase alpha chain: NXY11_00010.
Step 8: dUDP => dUTP. ATP + dUDP <=> ADP + dUTP (R02331, EC 2.7.4.6). Catalysed by nucleoside-diphosphate kinase: ndk.

## Adenine ribonucleotide degradation, AMP => Urate (module M00958, partly present)
Step 1: AMP => IMP. Reaction R00181. No gene is listed for this step.
Step 2: IMP => Inosine. IMP + H2O <=> Inosine + Orthophosphate (R01126, EC 3.1.3.5). Catalysed by 5'-nucleotidase: NXY11_03555; 5'/3'-nucleotidase: surE (NXY11_24355).
Step 3: From the substrate of step 1: AMP => Adenosine. AMP + H2O <=> Adenosine + Orthophosphate (R00183, EC 3.1.3.5). Catalysed by 5'-nucleotidase: NXY11_03555; 5'/3'-nucleotidase: surE.
Step 4: Adenosine => Inosine. Adenosine + H2O <=> Inosine + Ammonia (R01560, EC 3.5.4.4). Catalysed by adenosine deaminase: NXY11_04255; purine-nucleoside/S-methyl-5'-thioadenosine phosphorylase / adenosine deaminase: pgeF (NXY11_14165).
Step 5: Inosine <=> Hypoxanthine. Inosine + Orthophosphate <=> Hypoxanthine + alpha-D-Ribose 1-phosphate (R01863, EC 2.4.2.1). Catalysed by purine-nucleoside phosphorylase: NXY11_06070; purine-nucleoside/S-methyl-5'-thioadenosine phosphorylase / adenosine deaminase: pgeF.
Step 6: Hypoxanthine => Xanthine. Reaction R01768 or R01769. No gene is listed for this step.
Step 7: Xanthine => Urate. Reaction R02103 or R02107. No gene is listed for this step.

## Guanine ribonucleotide degradation, GMP => Urate (module M00959, partly present)
Step 1: GMP => Guanosine. GMP + H2O <=> Guanosine + Orthophosphate (R01227, EC 3.1.3.5). Catalysed by 5'-nucleotidase: NXY11_03555; 5'/3'-nucleotidase: surE.
Step 2: Guanosine <=> Guanine. Guanosine + Orthophosphate <=> Guanine + alpha-D-Ribose 1-phosphate (R02147, EC 2.4.2.1). Catalysed by purine-nucleoside phosphorylase: NXY11_06070; purine-nucleoside/S-methyl-5'-thioadenosine phosphorylase / adenosine deaminase: pgeF.
Step 3: Guanine => Xanthine. Guanine + H2O <=> Xanthine + Ammonia (R01676, EC 3.5.4.3). Catalysed by guanine deaminase: guaD (NXY11_08835).
Step 4: Xanthine => Urate. Reaction R02103 or R02107. No gene is listed for this step.

## Further reactions
* D-Ribose 5-phosphate => 5-Phospho-alpha-D-ribose 1-diphosphate. ATP + D-Ribose 5-phosphate <=> AMP + 5-Phospho-alpha-D-ribose 1-diphosphate (R01049, EC 2.7.6.1). Catalysed by ribose-phosphate pyrophosphokinase: NXY11_16000.
* AMP => Adenine. AMP + H2O <=> Adenine + D-Ribose 5-phosphate (R00182, EC 3.2.2.4). Catalysed by AMP nucleosidase: NXY11_08760.
* Hypoxanthine => IMP. IMP + Diphosphate <=> Hypoxanthine + 5-Phospho-alpha-D-ribose 1-diphosphate (R01132, EC 2.4.2.8). Catalysed by hypoxanthine phosphoribosyltransferase: hpt (NXY11_14180).
* Adenine <=> Deoxyadenosine. Deoxyadenosine + Orthophosphate <=> Adenine + 2-Deoxy-D-ribose 1-phosphate (R02557, EC 2.4.2.1). Catalysed by purine-nucleoside phosphorylase: NXY11_06070.
* dAMP <=> dADP. ATP + dAMP <=> ADP + dADP (R01547, EC 2.7.4.3). Catalysed by adenylate kinase: NXY11_14175.
* dAMP <=> Deoxyadenosine. dAMP + H2O <=> Deoxyadenosine + Orthophosphate (R02088, EC 3.1.3.5). Catalysed by 5'-nucleotidase: NXY11_03555; 5'/3'-nucleotidase: surE.
* Deoxyadenosine => Deoxyinosine. Deoxyadenosine + H2O <=> Deoxyinosine + Ammonia (R02556, EC 3.5.4.4). Catalysed by adenosine deaminase: NXY11_04255.
* Deoxyinosine <=> Hypoxanthine. Deoxyinosine + Orthophosphate <=> Hypoxanthine + 2-Deoxy-D-ribose 1-phosphate (R02748, EC 2.4.2.1). Catalysed by purine-nucleoside phosphorylase: NXY11_06070.
* Adenosine <=> Adenine. Adenosine + Orthophosphate <=> Adenine + alpha-D-Ribose 1-phosphate (R01561, EC 2.4.2.1). Catalysed by purine-nucleoside phosphorylase: NXY11_06070; purine-nucleoside/S-methyl-5'-thioadenosine phosphorylase / adenosine deaminase: pgeF.
* Xanthine => Xanthosine 5'-phosphate. Xanthosine 5'-phosphate + Diphosphate <=> Xanthine + 5-Phospho-alpha-D-ribose 1-diphosphate (R02142, EC 2.4.2.22, 2.4.2.8). Catalysed by hypoxanthine phosphoribosyltransferase: hpt; xanthine phosphoribosyltransferase: xpt (NXY11_02210).
* Xanthosine 5'-phosphate => Xanthosine. Xanthosine 5'-phosphate + H2O <=> Xanthosine + Orthophosphate (R02719, EC 3.1.3.5). Catalysed by 5'-nucleotidase: NXY11_03555; 5'/3'-nucleotidase: surE.
* Xanthosine <=> Xanthine. Xanthosine + Orthophosphate <=> Xanthine + alpha-D-Ribose 1-phosphate (R02297, EC 2.4.2.1). Catalysed by purine-nucleoside phosphorylase: NXY11_06070.
* ADP => P1,P4-Bis(5'-adenosyl)tetraphosphate. ADP + ATP <=> Orthophosphate + P1,P4-Bis(5'-adenosyl)tetraphosphate (R00126, EC 2.7.7.53). Catalysed by ATP adenylyltransferase: NXY11_06640.
* ATP => dATP. ATP + Formate <=> dATP + CO2 + H2O (R11634, EC 1.1.98.6). Catalysed by ribonucleoside-triphosphate reductase (formate): NXY11_18650.
* Guanine => GMP. GMP + Diphosphate <=> Guanine + 5-Phospho-alpha-D-ribose 1-diphosphate (R01229, EC 2.4.2.22, 2.4.2.8). Catalysed by hypoxanthine phosphoribosyltransferase: hpt; xanthine phosphoribosyltransferase: xpt.
* dGTP => dGMP. dGTP + H2O <=> dGMP + Diphosphate (R01855, EC 3.6.1.-). Catalysed by XTP/dITP diphosphohydrolase: NXY11_21385.
* dGMP <=> Deoxyguanosine. dGMP + H2O <=> Deoxyguanosine + Orthophosphate (R01968, EC 3.1.3.5). Catalysed by 5'-nucleotidase: NXY11_03555; 5'/3'-nucleotidase: surE.
* dGMP <=> dGDP. ATP + dGMP <=> ADP + dGDP (R02090, EC 2.7.4.8). Catalysed by guanylate kinase: gmk.
* N6-Succino-2-amino-2'-deoxyadenylate => dZMP. N6-Succino-2-amino-2'-deoxyadenylate <=> dZMP + Fumarate (R12851, EC 4.3.2.2). Catalysed by adenylosuccinate lyase: purB.
* dZMP => dZDP. dZMP + ATP <=> dZDP + ADP (R12852, EC 2.7.4.8). Catalysed by guanylate kinase: gmk.
* dZDP => dZTP. dZDP + ATP <=> dZTP + ADP (R12853, EC 2.7.4.6). Catalysed by nucleoside-diphosphate kinase: ndk.
* Deoxyguanosine <=> Guanine. Deoxyguanosine + Orthophosphate <=> Guanine + 2-Deoxy-D-ribose 1-phosphate (R01969, EC 2.4.2.1). Catalysed by purine-nucleoside phosphorylase: NXY11_06070.
* GTP => Guanosine 3'-diphosphate 5'-triphosphate. ATP + GTP <=> AMP + Guanosine 3'-diphosphate 5'-triphosphate (R00429, EC 2.7.6.5). Catalysed by GTP diphosphokinase / guanosine-3',5'-bis(diphosphate) 3'-diphosphatase: NXY11_15415, NXY11_24430.
* Guanosine 3',5'-bis(diphosphate) <=> GDP. Guanosine 3',5'-bis(diphosphate) + H2O <=> GDP + Diphosphate (R00336, EC 3.1.7.2). Catalysed by GTP diphosphokinase / guanosine-3',5'-bis(diphosphate) 3'-diphosphatase: NXY11_15415, NXY11_24430.
* GTP => dGTP. GTP + Formate <=> dGTP + CO2 + H2O (R11633, EC 1.1.98.6). Catalysed by ribonucleoside-triphosphate reductase (formate): NXY11_18650.
* IDP <=> ITP. ATP + IDP <=> ADP + ITP (R00722, EC 2.7.4.6). Catalysed by nucleoside-diphosphate kinase: ndk.
* ITP => IMP. ITP + H2O <=> IMP + Diphosphate (R00720, EC 3.6.1.66). Catalysed by XTP/dITP diphosphohydrolase: NXY11_21385.
* ADP-ribose => D-Ribose 5-phosphate. ADP-ribose + H2O <=> AMP + D-Ribose 5-phosphate (R01054, EC 3.6.1.13, 3.6.1.-). Catalysed by ADP-ribose diphosphatase: NXY11_09020.
* alpha-D-Ribose 1-phosphate <=> D-Ribose 5-phosphate (R01057, EC 5.4.2.2). Catalysed by phosphoglucomutase: NXY11_00700.
* XTP => Xanthosine 5'-phosphate. XTP + H2O <=> Xanthosine 5'-phosphate + Diphosphate (R02720, EC 3.6.1.66). Catalysed by XTP/dITP diphosphohydrolase: NXY11_21385.
* dIDP <=> dITP. ATP + dIDP <=> ADP + dITP (R03530, EC 2.7.4.6). Catalysed by nucleoside-diphosphate kinase: ndk.
* dITP => 2'-Deoxyinosine 5'-phosphate. dITP + H2O <=> 2'-Deoxyinosine 5'-phosphate + Diphosphate (R03531, EC 3.6.1.66). Catalysed by XTP/dITP diphosphohydrolase: NXY11_21385.
* 3'-AMP => Adenosine. 3'-AMP + H2O <=> Adenosine + Orthophosphate (R01562, EC 3.1.3.6). Catalysed by 5'/3'-nucleotidase: surE.
* Guanosine 3'-phosphate => Guanosine. Guanosine 3'-phosphate + H2O <=> Guanosine + Orthophosphate (R02148, EC 3.1.3.6). Catalysed by 5'/3'-nucleotidase: surE.
* Sulfate => Adenylyl sulfate. ATP + Sulfate <=> Diphosphate + Adenylyl sulfate (R00529, EC 2.7.7.4). Catalysed by sulfate adenylyltransferase subunit 1: cysN (NXY11_09145); sulfate adenylyltransferase subunit 2: cysD (NXY11_09150).
* Adenylyl sulfate => 3'-Phosphoadenylyl sulfate. ATP + Adenylyl sulfate <=> ADP + 3'-Phosphoadenylyl sulfate (R00509, EC 2.7.1.25). Catalysed by adenylylsulfate kinase: cysC (NXY11_09155).
* Adenylyl sulfate => P1,P4-Bis(5'-adenosyl)tetraphosphate. Adenylyl sulfate + ATP <=> Sulfate + P1,P4-Bis(5'-adenosyl)tetraphosphate (R01618, EC 2.7.7.53). Catalysed by ATP adenylyltransferase: NXY11_06640.

## Modules complete in this genome
* Adenine ribonucleotide biosynthesis, IMP => ADP,ATP (M00049)
* Guanine ribonucleotide biosynthesis, IMP => GDP,GTP (M00050)
* PRPP biosynthesis, ribose-5P => PRPP (M00005)
